# ATP-dependent chromatin remodeling - Ostreococcus tauri
KEGG pathway ota03082
Organism: Ostreococcus tauri (Eukaryotes > Plants > Green algae > Mamiellophyceae)
Projected from a reference pathway through KEGG orthologs, so not all of it need apply to this organism.
Class: Genetic Information Processing > Chromosome

Genes:
OT_ostta12g02840: Zinc finger, CW-type [K11654; EC 5.6.2.-]
OT_ostta07g04290: Helicase, C-terminal [K11654; EC 5.6.2.-]
OT_ostta07g03460: Transcription factor CBF/NF-Y/archaeal histone [K02326; EC 2.7.7.7]
OT_ostta07g01420: WD40 repeat [K10752]
OT_ostta12g00120: G-protein beta WD-40 repeat [K10752]
OT_ostta02g01510: Histone deacetylase superfamily [K06067; EC 3.5.1.98]
OT_ostta02g02580: Histone deacetylase superfamily [K06067; EC 3.5.1.98]
OT_ostta07g03900: SNF2-related [K11647; EC 5.6.2.-]
OT_ostta13g00270: Zinc finger, ZZ-type [K11649]
OT_ostta04g03150: SWIB/MDM2 domain [K11650]
OT_ostta04g02590: Actin-related protein [K11340]
OT_ostta07g03620: Zinc finger, NHR/GATA-type [K11757]
OT_ostta03g04250: Bromodomain, conserved site [K22184]
OT_ostta05g02422: Ubiquitinyl hydrolase, UCH37 type [K05610; EC 3.4.19.12]
OT_ostta04g04760: P-loop containing nucleoside triphosphate hydrolase [K04499; EC 5.6.2.4]
OT_ostta14g00100: P-loop containing nucleoside triphosphate hydrolase [K11338; EC 5.6.2.3]
OT_ostta02g01130: SNF2-related [K11661; EC 5.6.2.-]
OT_ostta05g02160: SWR1-complex protein 4/DNA methyltransferase 1-associated protein 1 [K11324]
OT_ostta17g01660: YEATS [K11341]
OT_ostta04g03840: YL1 nuclear [K11664]
OT_ostta02g00100: Histone core [K11251]
OT_ostta08g01910: Histone core [K11251]
OT_ostta12g00980: Histone core [K11251]
OT_ostta16g01060: Histone core [K11251]
OT_ostta08g01360: Actin-related protein [K11662]
OT_ostta05g03110: Zinc finger, HIT-type [K11663]
OT_ostta08g01280: Tetratricopeptide-like helical [K08874]
OT_ostta16g01190: Enhancer of polycomb-like, N-terminal [K11322]
OT_ostta09g01540: Histone H4 acetyltransferase, NuA4 complex, Eaf6 [K11344]
